Organism: Deinococcus humi. Proteins placed by automatic annotation (unreviewed entries).

Sub-pathway: XMP from xanthine
Step 1 of 1: xanthine phosphoribosyltransferase (EC 2.4.2.22). Genes: xpt (HNQ08_002427, A0A7W8NDK4)
  XMP + diphosphate = xanthine + 5-phospho-alpha-D-ribose 1-diphosphate [RHEA:10800]

Pathway: XMP biosynthesis via salvage pathway (purine metabolism) in Deinococcus humi.
